D-alanine biosynthesis in Staphylococcus argenteus

Class: Amino-acid biosynthesis. Proteins placed by automatic annotation (unreviewed entries).

Sub-pathway: D-alanine from L-alanine
Step 1 of 1: alanine racemase (EC 5.1.1.1). Genes: alrA (BN1326_110011, A0A7U7JQH2)
  L-alanine = D-alanine [RHEA:20249]
